Propanoate metabolism - Salvelinus fontinalis (brook trout)
KEGG pathway sfon00640
Organism: Salvelinus fontinalis (brook trout) (Eukaryotes > Animals > Fishes > other Teleostei)
Derived from the reference map by orthology, which does not show that the pathway is active here.
Class: Metabolism > Carbohydrate metabolism

Propanoyl-CoA metabolism, propanoyl-CoA => succinyl-CoA (module M00741, complete in this genome)
1. Propanoyl-CoA => (S)-Methylmalonyl-CoA. ATP + Propanoyl-CoA + HCO3- <=> ADP + Orthophosphate + (S)-Methylmalonyl-CoA (R01859, EC 6.4.1.3). Catalysed by propionyl-CoA carboxylase alpha subunit: pcca (129859990); propionyl-CoA carboxylase beta subunit: 129859776.
2. (S)-Methylmalonyl-CoA <=> (R)-Methylmalonyl-CoA. (R)-Methylmalonyl-CoA <=> (S)-Methylmalonyl-CoA (R02765, EC 5.1.99.1). Catalysed by methylmalonyl-CoA/ethylmalonyl-CoA epimerase: 129834398, mcee (129854322).
3. (R)-Methylmalonyl-CoA <=> Succinyl-CoA (R00833, EC 5.4.99.2). Catalysed by methylmalonyl-CoA mutase: mmut (129817180).

Malonate semialdehyde pathway, propanoyl-CoA => acetyl-CoA (module M00013, partly present)
1. Propanoyl-CoA <=> Propenoyl-CoA. Electron-transferring flavoprotein + Propanoyl-CoA <=> Reduced electron-transferring flavoprotein + Propenoyl-CoA (R04432, EC 1.3.8.1). Catalysed by butyryl-CoA dehydrogenase: acads (129818098). Alternatively: Propanoyl-CoA + Oxygen <=> Propenoyl-CoA + Hydrogen peroxide (R12356, EC 1.3.3.6). Catalysed by acyl-CoA oxidase: 129837964, 129839251, acox3 (129865568).
2. Propenoyl-CoA <=> 3-Hydroxypropionyl-CoA. 3-Hydroxypropionyl-CoA <=> Propenoyl-CoA + H2O (R03045, EC 4.2.1.17). Catalysed by enoyl-CoA hydratase: echs1 (129836050); enoyl-CoA hydratase / 3-hydroxyacyl-CoA dehydrogenase / 3,2-trans-enoyl-CoA isomerase: ehhadh (129816904); enoyl-CoA hydratase / long-chain 3-hydroxyacyl-CoA dehydrogenase: hadhab (129811923), 129813139.
3. 3-Hydroxypropionyl-CoA => 3-Hydroxypropanoate. 3-Hydroxypropanoate + CoA <=> 3-Hydroxypropionyl-CoA + H2O (R03158, EC 3.1.2.4). Catalysed by 3-hydroxyisobutyryl-CoA hydrolase: hibch (129821370).
4. 3-Hydroxypropanoate <=> 3-Oxopropanoate. Reaction R01608. No gene is listed for this step.
5. 3-Oxopropanoate => Acetyl-CoA. 3-Oxopropanoate + CoA + NAD+ <=> Acetyl-CoA + CO2 + NADH + H+ (R00705, EC 1.2.1.18, 1.2.1.27). Catalysed by malonate-semialdehyde dehydrogenase (acetylating) / methylmalonate-semialdehyde dehydrogenase: aldh6a1 (129811677), 129817210, 129825360. Alternatively: 3-Oxopropanoate + CoA + NADP+ <=> Acetyl-CoA + CO2 + NADPH + H+ (R00706, EC 1.2.1.18). Catalysed by malonate-semialdehyde dehydrogenase (acetylating) / methylmalonate-semialdehyde dehydrogenase: aldh6a1, 129817210, 129825360.

Further reactions
  Propanoyl-CoA <=> Propionyladenylate. Propionyladenylate + CoA <=> AMP + Propanoyl-CoA (R00926, EC 6.2.1.1, 6.2.1.17). Catalysed by acetyl-CoA synthetase: 129813336, 129823557, 129825554, 129830294, acss1 (129836230), 129860965; propionyl-CoA synthetase: acss3 (129838270).
  Propionyladenylate <=> Propanoate. ATP + Propanoate <=> Diphosphate + Propionyladenylate (R01354, EC 6.2.1.1, 6.2.1.17). Catalysed by acetyl-CoA synthetase: 129813336, 129823557, 129825554, 129830294, acss1, 129860965; propionyl-CoA synthetase: acss3.
  Thiamin diphosphate + 2-Oxobutanoate => 2-(alpha-Hydroxypropyl)thiamine diphosphate. 2-Oxobutanoate + Thiamin diphosphate <=> 2-(alpha-Hydroxypropyl)thiamine diphosphate + CO2 (R10996, EC 1.2.4.4). Catalysed by 2-oxoisovalerate dehydrogenase E1 component subunit alpha: bckdha (129831749); 2-oxoisovalerate dehydrogenase E1 component subunit beta: 129837240, 129857783.
  2-(alpha-Hydroxypropyl)thiamine diphosphate + Enzyme N6-(lipoyl)lysine <=> Enzyme N6-(S-propyldihydrolipoyl)lysine + Thiamin diphosphate (R10997, EC 1.2.4.4). Catalysed by 2-oxoisovalerate dehydrogenase E1 component subunit alpha: bckdha; 2-oxoisovalerate dehydrogenase E1 component subunit beta: 129837240, 129857783.
  Enzyme N6-(S-propyldihydrolipoyl)lysine => Enzyme N6-(dihydrolipoyl)lysine + Propanoyl-CoA. Propanoyl-CoA + Enzyme N6-(dihydrolipoyl)lysine <=> CoA + Enzyme N6-(S-propyldihydrolipoyl)lysine (R10998, EC 2.3.1.168). Catalysed by 2-oxoisovalerate dehydrogenase E2 component (dihydrolipoyl transacylase): 129810981, dbt (129867547).
  Enzyme N6-(dihydrolipoyl)lysine => Enzyme N6-(lipoyl)lysine. Enzyme N6-(dihydrolipoyl)lysine + NAD+ <=> Enzyme N6-(lipoyl)lysine + NADH + H+ (R07618, EC 1.8.1.4). Catalysed by dihydrolipoyl dehydrogenase: dldh (129855079), 129862714.
  beta-Alanine <=> 3-Oxopropanoate. beta-Alanine + 2-Oxoglutarate <=> 3-Oxopropanoate + L-Glutamate (R00908, EC 2.6.1.19). Catalysed by 4-aminobutyrate aminotransferase / (S)-3-amino-2-methylpropionate transaminase: 129844756, 129844924.
  Acetyl-CoA => Malonyl-CoA. ATP + Acetyl-CoA + HCO3- <=> ADP + Orthophosphate + Malonyl-CoA (R00742, EC 6.4.1.2). Catalysed by acetyl-CoA carboxylase / biotin carboxylase 2: acacb (129826006), 129853175; acetyl-CoA carboxylase / biotin carboxylase 1: acaca (129815326), 129868818.
  Malonyl-CoA => Acetyl-CoA. Malonyl-CoA <=> Acetyl-CoA + CO2 (R00233, EC 4.1.1.9). Catalysed by malonyl-CoA decarboxylase: mlycd (129862554), 129867127.
  (S)-Methylmalonyl-CoA => Propanoyl-CoA. (S)-Methylmalonyl-CoA <=> Propanoyl-CoA + CO2 (R00923, EC 4.1.1.-). Catalysed by ethylmalonyl-CoA/methylmalonyl-CoA decarboxylase: 129846916, 129856934.
  (S)-Methylmalonate semialdehyde => Propanoyl-CoA. (S)-Methylmalonate semialdehyde + CoA + NAD+ <=> Propanoyl-CoA + CO2 + NADH + H+ (R00935, EC 1.2.1.27). Catalysed by malonate-semialdehyde dehydrogenase (acetylating) / methylmalonate-semialdehyde dehydrogenase: aldh6a1, 129817210, 129825360.
  Succinate <=> Succinyl-CoA. GTP + Succinate + CoA <=> GDP + Orthophosphate + Succinyl-CoA (R00432, EC 6.2.1.4). Catalysed by succinyl-CoA synthetase alpha subunit: 129841619, suclg1 (129855791); succinyl-CoA synthetase beta subunit: 129815104, 129816524, 129820910, 129851037.
  2-Hydroxybutanoic acid <=> 2-Oxobutanoate. 2-Hydroxybutanoic acid + NAD+ <=> 2-Oxobutanoate + NADH + H+ (R01000, EC 1.1.1.27). Catalysed by L-lactate dehydrogenase: 129838334, 129862016, ldha (129862893), 129865293, 129866628, 129866663.

Modules complete in this genome
  Propanoyl-CoA metabolism, propanoyl-CoA => succinyl-CoA (M00741)
